Thiamine diphosphate biosynthesis in Nitrosopumilus piranensis

Class: Cofactor biosynthesis. Proteins placed by automatic annotation (unreviewed entries).

Sub-pathway: thiamine diphosphate from thiamine phosphate
Step 1 of 1: thiamine-phosphate kinase (EC 2.7.4.16). Genes: thiL (NPIRD3C_2108, A0A0C5BU75)
  thiamine phosphate + ATP = thiamine diphosphate + ADP [RHEA:15913]

Not placed at a step:
Member: sulfide-dependent adenosine diphosphate thiazole synthase (EC 2.4.2.59). Genes: thi4 (NPIRD3C_1584, A0A0C5BWW7)
  hydrogen sulfide + glycine + NAD(+) = ADP-5-ethyl-4-methylthiazole-2-carboxylate + nicotinamide + 3 H2O + H(+) [RHEA:55704]
